A KEGG organism pathway
Organism: Osmerus eperlanus (European smelt) (Eukaryotes > Animals > Fishes > other Teleostei)
Genes are placed on KEGG's reference pathway by orthology. The organism may not use every step.

Genes:
134009740: dynactin subunit 1-like isoform X1 [K04648]
dctn1b (134026371): (RefSeq) dynactin subunit 1 isoform X1 [K04648]
actb1 (134009075): actin beta/gamma 1 [K05692]
actb2 (134039567): actin beta/gamma 1 [K05692]
myl1 (134017423): myosin light chain 1 [K05738]
tnnc1a (134018889): troponin C, slow skeletal and cardiac muscles [K05865]
134018970: troponin C, slow skeletal and cardiac muscles [K05865]
tnnc1b (134019109): troponin C, slow skeletal and cardiac muscles [K05865]
134025369: troponin C, slow skeletal and cardiac muscles [K05865]
134007306: tubulin alpha chain-like [K07374]
134007368: tubulin alpha-1A chain-like [K07374]
134017757: tubulin alpha chain [K07374]
tubb4bl (134010091): tubulin beta [K07375]
tubb2b (134015013): tubulin beta [K07375]
tubb5 (134023537): tubulin beta [K07375]
134027709: tubulin beta [K07375]
tubb1 (134028599): tubulin beta [K07375]
tubb4ba (134033392): tubulin beta [K07375]
tubb6 (134034964): tubulin beta [K07375]
134036202: tubulin beta [K07375]
134041105: tubulin beta [K07375]
134017042: myosin-IIIb-like [K08834; EC 2.7.11.1]
myo3a (134035045): (RefSeq) myosin-IIIa isoform X1 [K08834; EC 2.7.11.1]
134023097: tropomyosin 3 [K09290]
tpm3 (134041088): tropomyosin 3 [K09290]
134010870: myosin regulatory light chain 2 [K10351]
myl2b (134015020): myosin regulatory light chain 2 [K10351]
myo1g (134006801): (RefSeq) unconventional myosin-Ig [K10356]
myo1f (134012999): (RefSeq) unconventional myosin-If [K10356]
myo1ca (134013677): (RefSeq) unconventional myosin-Ic isoform X1 [K10356]
myo1ha (134015454): (RefSeq) unconventional myosin-Ih [K10356]
myo1b (134017413): (RefSeq) unconventional myosin-Ib isoform X1 [K10356]
myo1eb (134023060): (RefSeq) myosin IEb [K10356]
myo1ea (134027758): (RefSeq) unconventional myosin-Ie isoform X1 [K10356]
myo1d (134031048): (RefSeq) LOW QUALITY PROTEIN: unconventional myosin-Id [K10356]
myo1hb (134034027): (RefSeq) unconventional myosin-Ih isoform X1 [K10356]
si:dkey-110c1.10 (134012710): (RefSeq) unconventional myosin-Vb [K10357]
134021555: unconventional myosin-Va-like isoform X1 [K10357]
myo5c (134021556): (RefSeq) unconventional myosin-Vc [K10357]
myo5aa (134028466): (RefSeq) unconventional myosin-Va isoform X1 [K10357]
myo5b (134033947): (RefSeq) LOW QUALITY PROTEIN: unconventional myosin-Vb [K10357]
134025396: unconventional myosin-VI-like isoform X1 [K10358]
myo6b (134026351): (RefSeq) myosin VIb isoform X1 [K10358]
134014084: LOW QUALITY PROTEIN: unconventional myosin-VIIa-like [K10359]
134011213: LOW QUALITY PROTEIN: unconventional myosin-IXb-like [K10360]
myo9aa (134028521): (RefSeq) unconventional myosin-IXAa isoform X1 [K10360]
myo9b (134035995): (RefSeq) unconventional myosin-IXb isoform X1 [K10360]
myo15aa (134034032): myosin XV [K10361]
myo18ab (134029602): (RefSeq) unconventional myosin-XVIIIa isoform X1 [K10362]
134038546: unconventional myosin-XVIIIb-like isoform X1 [K10362]
134039845: unconventional myosin-XVIIIa-like [K10362]
134019275: F-actin-capping protein subunit alpha-1-like [K10364]
134020939: F-actin-capping protein subunit alpha-2 [K10364]
134028465: F-actin-capping protein subunit alpha-1 [K10364]
capzb (134022909): (RefSeq) F-actin-capping protein subunit beta isoform X1 [K10365]
134018199: troponin I, slow skeletal muscle [K10371]
tnni1c (134021160): troponin I, slow skeletal muscle [K10371]
134021407: troponin I, slow skeletal muscle [K10371]
tnni4b.2 (134021408): troponin I, slow skeletal muscle [K10371]
134021409: troponin I, slow skeletal muscle [K10371]
tnni4b.3 (134021411): troponin I, slow skeletal muscle [K10371]
tnni1b (134029333): troponin I, slow skeletal muscle [K10371]
134037496: troponin I, slow skeletal muscle [K10371]
tnni4a (134037626): troponin I, slow skeletal muscle [K10371]
tnnt1 (134008975): troponin T, slow skeletal muscle [K10372]
134030874: troponin T, slow skeletal muscle [K10372]
tpm1 (134021101): tropomyosin 1 [K10373]
tpma (134027841): tropomyosin 1 [K10373]
tpm2 (134034005): tropomyosin 2 [K10374]
tpm4a (134011198): tropomyosin 4 [K10375]
134036906: tropomyosin 4 [K10375]
tubg1 (134007591): tubulin gamma [K10389]
tubd1 (134029056): tubulin delta [K10390]
tube1 (134025360): tubulin epsilon [K10391]
kif1ca (134010056): kinesin family member 1 [K10392]
kif1aa (134010799): kinesin family member 1 [K10392]
kif1b (134019401): kinesin family member 1 [K10392]
kif1ab (134035966): kinesin family member 1 [K10392]
134038688: kinesin-like protein KIF2A [K10393]
kif3a (134032158): kinesin family member 3A [K10394]
kif4 (134039852): kinesin family member 4 [K10395]
134007451: kinesin heavy chain-like [K10396; EC 5.6.1.3]
134017527: kinesin heavy chain-like [K10396; EC 5.6.1.3]
134019541: kinesin heavy chain-like [K10396; EC 5.6.1.3]
kif5ab (134028795): (RefSeq) kinesin heavy chain [K10396; EC 5.6.1.3]
134034677: kinesin-1 heavy chain [K10396; EC 5.6.1.3]
134036588: kinesin-1 heavy chain-like [K10396; EC 5.6.1.3]
kif6 (134027053): kinesin family member 6/9 [K10397]
kif9 (134034641): kinesin family member 6/9 [K10397]
kif11 (134022523): kinesin family member 11 [K10398]
134039794: kinesin family member 12 [K10399]
kif15 (134027068): kinesin family member 15 [K10400]
kif18a (134028190): kinesin family member 18A [K10401]
kif20a (134013991): (RefSeq) kinesin-like protein KIF20A isoform X1 [K10402]
kif20ba (134022538): (RefSeq) kinesin-like protein KIF20B isoform X1 [K10402]
kif20bb (134031605): (RefSeq) kinesin-like protein KIF20B isoform X1 [K10402]
zgc:56231 (134035283): (RefSeq) kinesin-like protein KIF20A isoform X1 [K10402]
kif22 (134031882): kinesin family member 22 [K10403]
kif26aa (134024798): kinesin family member 26 [K10404]
kif26bb (134025380): kinesin family member 26 [K10404]
kif26ab (134026884): kinesin family member 26 [K10404]
134031726: kinesin family member C1 (minus-end-directed kinesin ATPase) [K10405; EC 5.6.1.4]
kifc1 (134040850): kinesin family member C1 (minus-end-directed kinesin ATPase) [K10405; EC 5.6.1.4]
kifl (134011775): kinesin family member C2/C3 [K10406]
si:ch211-257p13.3 (134024244): kinesin family member C2/C3 [K10406]
kifc3 (134028391): kinesin family member C2/C3 [K10406]
klc4 (134008920): kinesin light chain [K10407]
134016088: kinesin light chain [K10407]
klc1b (134022704): kinesin light chain [K10407]
134024751: kinesin light chain [K10407]
klc1a (134027151): kinesin light chain [K10407]
klc3 (134029485): kinesin light chain [K10407]
dnah2 (134009928): dynein axonemal heavy chain [K10408]
dnah10 (134011683): dynein axonemal heavy chain [K10408]
dnah7 (134017046): dynein axonemal heavy chain [K10408]
dnah12 (134019559): dynein axonemal heavy chain [K10408]
dnah1 (134021346): dynein axonemal heavy chain [K10408]
dnah5 (134024076): dynein axonemal heavy chain [K10408]
134025029: dynein axonemal heavy chain [K10408]
134026609: dynein axonemal heavy chain [K10408]
134030887: dynein axonemal heavy chain [K10408]
dnah3 (134030937): dynein axonemal heavy chain [K10408]
dnah9 (134031649): dynein axonemal heavy chain [K10408]
dnah6 (134033912): dynein axonemal heavy chain [K10408]
134035363: dynein axonemal heavy chain [K10408]
dnah9l (134036130): dynein axonemal heavy chain [K10408]
dnai1.2 (134023866): dynein axonemal intermediate chain 1 [K10409]
dnal1 (134026729): dynein axonemal light chain 1 [K10411]
134016403: dynein axonemal light chain 4 [K10412]
dync1h1 (134026167): dynein cytoplasmic 1 heavy chain [K10413]
dync2h1 (134029413): dynein cytoplasmic 2 heavy chain [K10414]
dync1i2a (134017816): dynein cytoplasmic 1 intermediate chain [K10415]
dync1i1 (134023443): dynein cytoplasmic 1 intermediate chain [K10415]
134036182: dynein cytoplasmic 1 intermediate chain [K10415]
dync1i1a (134040712): dynein cytoplasmic 1 intermediate chain [K10415]
dync1li2 (134027723): (RefSeq) cytoplasmic dynein 1 light intermediate chain 2 isoform X1 [K10416]
dync1li1 (134041060): (RefSeq) cytoplasmic dynein 1 light intermediate chain 1 isoform X1 [K10416]
dync2li1 (134022592): dynein cytoplasmic 2 light intermediate chain [K10417]
dynll1 (134011825): dynein light chain LC8-type [K10418]
dynll2a (134028736): dynein light chain LC8-type [K10418]
dynll2b (134039277): dynein light chain LC8-type [K10418]
dynlrb2 (134021701): (RefSeq) dynein light chain roadblock-type 2 [K10419]
dynlrb1 (134027200): (RefSeq) dynein light chain roadblock-type 1 [K10419]
dynlt3 (134017232): dynein light chain Tctex-type 1/3 [K10420]
dynlt1b (134025378): dynein light chain Tctex-type 1/3 [K10420]
134026229: dynein light chain Tctex-type 1/3 [K10420]
dctn2 (134028744): dynactin 2 [K10424]
dctn3 (134023120): dynactin 3 [K10425]
dctn4 (134033042): dynactin 4 [K10426]
dctn5 (134008702): dynactin 5 [K10427]
dctn6 (134009719): dynactin 6 [K10428]
134033436: dynactin 6 [K10428]
dnai2b (134031598): dynein axonemal intermediate chain 2 [K11143]
cenpe (134012052): centromeric protein E [K11498]
134018306: troponin C, skeletal muscle [K12042]
tnnc2.2 (134019438): troponin C, skeletal muscle [K12042]
134020737: troponin I, fast skeletal muscle-like [K12043]
tnnt2a (134018349): troponin T, cardiac muscle [K12045]
tnnt2d (134021381): troponin T, cardiac muscle [K12045]
134029379: troponin T, cardiac muscle [K12045]
134037623: troponin T, cardiac muscle [K12045]
tnnt2c (134037901): troponin T, cardiac muscle [K12045]
tnnt3a (134020745): troponin T, fast skeletal muscle [K12046]
134027635: troponin T, fast skeletal muscle [K12046]
acta2 (134031857): actin, aortic smooth muscle [K12313]
134008510: actin, alpha cardiac muscle [K12314]
acte1 (134021058): actin, alpha cardiac muscle [K12314]
acta1b (134022488): actin, alpha cardiac muscle [K12314]
actc1a (134024449): actin, alpha cardiac muscle [K12314]
134024484: actin, alpha cardiac muscle [K12314]
actc1b (134026948): actin, alpha cardiac muscle [K12314]
134027017: actin, alpha cardiac muscle [K12314]
134017912: myosin X [K12559]
myo10l1 (134026231): myosin X [K12559]
myo10 (134035938): myosin X [K12559]
myl13 (134036443): myosin light chain 3 [K12749]
cmlc1 (134038986): myosin light chain 4 [K12750]
zgc:153867 (134018586): myosin light chain 6 [K12751]
myl6 (134023565): myosin light chain 6 [K12751]
134038527: myosin regulatory light chain 5 [K12753]
myl7 (134011790): myosin regulatory light chain 7 [K12754]
myl9b (134010449): myosin regulatory light chain 9 [K12755]
myl10 (134039725): myosin regulatory light chain 10 [K12756]
myl12.1 (134034818): myosin regulatory light chain 12 [K12757]
myl12.2 (134037142): myosin regulatory light chain 12 [K12757]
mylpfb (134031531): fast skeletal myosin light chain 2 [K12758]
mylpfa (134040834): fast skeletal myosin light chain 2 [K12758]
stard9 (134026593): StAR-related lipid transfer protein 9 [K16491]
hook3 (134038502): (RefSeq) protein Hook homolog 3 isoform X1 [K16536]
134012296: centractin [K16575]
actr1b (134038801): centractin [K16575]
actr10 (134025473): actin-related protein 10 [K16576]
bicdl1 (134015017): BICD family-like cargo adapter [K16756]
si:ch211-235m3.5 (134028757): BICD family-like cargo adapter [K16756]
bicdl2 (134039344): BICD family-like cargo adapter [K16756]
kif23 (134021510): (RefSeq) kinesin-like protein KIF23 isoform X1 [K17387]
134028238: kinesin-like protein KIF23 isoform X1 [K17387]
myo16 (134017490): myosin XVI [K17481]
kif13ba (134007799): kinesin family member 13 [K17914]
kif13a (134024233): kinesin family member 13 [K17914]
134024542: kinesin family member 13 [K17914]
kif14 (134011193): kinesin family member 14 [K17915]
kif16ba (134008560): kinesin family member 16B [K17916]
kif16bb (134022798): kinesin family member 16B [K17916]
kif25 (134025249): kinesin family member 25 [K18627]
kif7 (134028051): kinesin family member 7 [K18806]
kif3b (134019480): kinesin family member 3B [K20196]
kif17 (134018285): kinesin family member 17 [K20198]
myo7ba (134011197): unconventional myosin-VIIa [K21868]
myo7bb (134036690): (RefSeq) unconventional myosin-VIIb [K21868]
kif21a (134021193): (RefSeq) kinesin-like protein KIF21A isoform X1 [K24185]
kif21b (134029896): (RefSeq) kinesin-like protein KIF21B isoform X1 [K24185]
134037634: LOW QUALITY PROTEIN: kinesin-like protein KIF21A [K24185]
134014878: kinesin family member 27 [K24186]
myh7ba (134021680): myosin, heavy chain 7B, cardiac muscle, beta a isoform X1 [K24220]
134036232: myosin heavy chain, fast skeletal muscle-like [K24220]
134036296: myosin heavy chain, fast skeletal muscle-like [K24220]
dnai3 (134012695): dynein axonemal intermediate chain 3 [K24722]
dnai4 (134013151): dynein axonemal intermediate chain 4 [K24723]
kifap3a (134012731): kinesin-associated protein 3 [K25388]
134037164: kinesin-associated protein 3 [K25388]
134031387: dynein light chain Tctex-type 2 [K25419]
134036621: dynein light chain Tctex-type 4 [K25420]
dynlt5 (134036343): dynein light chain Tctex-type 5 [K25421]
134039485: myosin XIX [K25838]
kif19 (134031597): kinesin family member 19 [K26157]

The pathway described above: Motor proteins - Osmerus eperlanus (European smelt)
KEGG pathway oep04814
Class: Cellular Processes > Cell motility
